One subsystem of EMBL GEMs Tanticharoenia sakaeratensis NBRC 103193, a genome-scale metabolic model of Tanticharoenia sakaeratensis NBRC 103193: 14 reactions and 11 genes.
The model file names no subsystems; reactions are grouped by the subsystem or pathway that their identifiers have in BiGG, VMH, KEGG or MetaCyc, so a group may be only a fragment of its pathway.

reaction | equation | compartment | EC | gene rule | PMID
Murein D,D-endopeptidase (murein4px4px4p) (periplasm) | H2O + Three disacharide linked murein units (tetrapeptide crosslinked tetrapeptide (A2pm->D-ala) & tetrapeptide corsslinked tetrapeptide (A2pm->D-ala)) (middle of chain) → Three disacharide linked murein units (tetrapeptide crosslinked tetrapeptide (A2pm->D-ala), one uncrosslinked tetrapaptide) (middle of chain) | periplasm | - | - | -
Murein lytic transglycosylase (murein4px4p4p) (periplasm) | Three disacharide linked murein units (tetrapeptide crosslinked tetrapeptide (A2pm->D-ala), one uncrosslinked tetrapaptide) (middle of chain) → N-Acetyl-D-glucosamine(anhydrous)N-Acetylmuramyl-tetrapeptide + Two disacharide linked murein units, tetrapeptide corsslinked tetrapeptide (A2pm->D-ala) (middle of chain) | periplasm | - | WP_048848298.1 or WP_048849134.1 or WP_053053838.1 or WP_084712032.1 or WP_084712333.1 | -
N-Acetyl-D-glucosamine(anhydrous)N-Acetylmuramyl-tetrapeptide amidase (periplasm) | N-Acetyl-D-glucosamine(anhydrous)N-Acetylmuramyl-tetrapeptide + H2O → L-alanine-D-glutamate-meso-2,6-diaminoheptanedioate-D-alanine + N-Acetyl-D-glucosamine(anhydrous)N-Acetylmuramic acid | periplasm | - | WP_048848715.1 | -
GlcNAc-anhMurNAc transport in via proton symport (periplasm) | N-Acetyl-D-glucosamine(anhydrous)N-Acetylmuramic acid [periplasm] + H+ [periplasm] → N-Acetyl-D-glucosamine(anhydrous)N-Acetylmuramic acid [cytosol] + H+ [cytosol] | several | - | - | -
N-Acetyl-D-glucosamine(anhydrous)N-Acetylmuramyl beta -1,4-N-acetylglucosaminidase | N-Acetyl-D-glucosamine(anhydrous)N-Acetylmuramic acid + H2O → N-Acetyl-D-glucosamine + 1,6-anhydrous-N-Acetylmuramate | cytosol | - | - | -
N-acetylglucosamine kinase | N-Acetyl-D-glucosamine + ATP → N-Acetyl-D-glucosamine 6-phosphate + ADP + H+ | cytosol | 2.7.1.59 | WP_048848557.1 | -
1,6-anhydrous-N-Acetylmuramate kinase | 1,6-anhydrous-N-Acetylmuramate + ATP + H2O → N-acetylmuramate 6-phosphate + ADP + H+ | cytosol | - | WP_048849571.1 | -
Murein D,D-endopeptidase (murein4px4p) (periplasm) | H2O + Two disacharide linked murein units, tetrapeptide corsslinked tetrapeptide (A2pm->D-ala) (middle of chain) → Two linked disacharide tetrapeptide murein units (uncrosslinked, middle of chain) | periplasm | - | - | -
Murein lytic transglycosylase (murein4p4p) (periplasm) | Two linked disacharide tetrapeptide murein units (uncrosslinked, middle of chain) → 2 N-Acetyl-D-glucosamine(anhydrous)N-Acetylmuramyl-tetrapeptide | periplasm | - | WP_048848298.1 or WP_048849134.1 or WP_053053838.1 or WP_084712032.1 or WP_084712333.1 | -
Murein L,D-endopeptidase (murein3px3p) (periplasm) | H2O + Two disacharide linked murein units, tripeptide crosslinked tripeptide (A2pm->A2pm) (middle of chain) → Two linked disacharide tripeptide murein units (uncrosslinked, middle of chain) | periplasm | - | WP_048847789.1 or WP_048848330.1 or WP_048849947.1 | -
Murein lytic transglycosylase (murein3p3p) (periplasm) | Two linked disacharide tripeptide murein units (uncrosslinked, middle of chain) → 2 N-Acetyl-D-glucosamine(anhydrous)N-Acetylmuramyl-tripeptide | periplasm | - | WP_048848298.1 or WP_048849134.1 or WP_053053838.1 or WP_084712032.1 or WP_084712333.1 | -
N-Acetyl-D-glucosamine(anhydrous)N-Acetylmuramyl-tripeptide amidase (periplasm) | N-Acetyl-D-glucosamine(anhydrous)N-Acetylmuramyl-tripeptide + H2O → L-alanine-D-glutamate-meso-2,6-diaminoheptanedioate + N-Acetyl-D-glucosamine(anhydrous)N-Acetylmuramic acid | periplasm | - | WP_048848715.1 | -
Murein L,D-endopeptidase (murein5px3p) (periplasm) | H2O + Two disacharide linked murein units, pentapeptide corsslinked tripeptide (A2pm->A2pm) (middle of chain) → Two linked disacharide pentapeptide and tripeptide murein units (uncrosslinked, middle of chain) | periplasm | - | WP_048847789.1 or WP_048848330.1 or WP_048849947.1 | -
Murein lytic transglycosylase (murein4p3p) (periplasm) | Two linked disacharide tetrapeptide and tripeptide murein units (uncrosslinked, middle of chain) → N-Acetyl-D-glucosamine(anhydrous)N-Acetylmuramyl-tripeptide + N-Acetyl-D-glucosamine(anhydrous)N-Acetylmuramyl-tetrapeptide | periplasm | - | WP_048848298.1 or WP_048849134.1 or WP_053053838.1 or WP_084712032.1 or WP_084712333.1 | -

Subsystem: Murein Recycling